EMBL GEMs Myxococcus stipitatus DSM 14675: Propanoate metabolism
Organism: Myxococcus stipitatus DSM 14675
3 reactions and 6 genes.
The model file names no subsystems; reactions are grouped by the subsystem or pathway that their identifiers have in BiGG, VMH, KEGG or MetaCyc, so a group may be only a fragment of its pathway.

1. Acetyl-CoA synthase (propionate), EC 6.2.1.17
   ATP + Coenzyme A + Propionate (n-C3:0) -> AMP + Propanoyl-CoA + Diphosphate  (cytosol)
   Genes: WP_015351995.1 or WP_044283043.1

2. Propionyl-CoA carboxylase, EC 6.4.1.3
   ATP + Bicarbonate + Propanoyl-CoA -> ADP + H+ + (S)-Methylmalonyl-CoA + Phosphate  (cytosol)
   Genes: WP_015349739.1 or (WP_015346769.1 and WP_044278962.1)

3. (S)-Methylmalonate semialdehyde:NAD+ oxidoreductase (CoA-propanoylating), EC 1.2.1.27
   Coenzyme A + Nicotinamide adenine dinucleotide + (S)-Methylmalonate semialdehyde -> CO2 + Nicotinamide adenine dinucleotide - reduced + Propanoyl-CoA  (cytosol)
   Genes: WP_015345718.1